# Streptomycin biosynthesis - Jatrophihabitans telluris
KEGG pathway jtl00521
Organism: Jatrophihabitans telluris (Prokaryotes > Bacteria > Actinomycetota > Jatrophihabitans)
The steps and any description are KEGG's general ones. This genome's genes are matched to them by orthology.
Class: Metabolism > Biosynthesis of other secondary metabolites

Streptomycin is an aminocyclitol-aminoglycoside antibiotic produced by Streptomyces griseus. Streptomycin consists of aminocyclitol (streptidine), 6-deoxyhexose (streptose), and N-methyl-L-glucosamine moieties, which are formed by independent biosynthetic pathways. All of the moieties are derived from D-glucose. The streptidine moiety is synthesized via myo-inositol, which is then oxidized at C-1 and transaminated to give scyllo-inosamine. After phosphorylation, the compound is transamidinated by arginine. The same procedure is repeated at the C-3 position. The streptose moiety is made from D-glucose via a dTDP-glucose pathway. The exact biosynthetic route for the N-methyl-L-glucosamine moiety is unknown, though the biosynthetic gene cluster have been proposed.

dTDP-L-Rha biosynthesis, Glc-1P => dTDP-L-Rha (module M00793, complete in this genome):
1) D-Glucose 1-phosphate => dTDP-glucose. dTTP + D-Glucose 1-phosphate <=> Diphosphate + dTDP-glucose (R02328, EC 2.7.7.24). Catalysed by glucose-1-phosphate thymidylyltransferase: rfbA (M6D93_17375).
2) dTDP-glucose => dTDP-4-oxo-6-deoxy-D-glucose. dTDP-glucose <=> dTDP-4-oxo-6-deoxy-D-glucose + H2O (R06513, EC 4.2.1.46). Catalysed by dTDP-glucose 4,6-dehydratase: rfbB (M6D93_14810).
3) dTDP-4-oxo-6-deoxy-D-glucose <=> dTDP-4-dehydro-beta-L-rhamnose (R06514, EC 5.1.3.13). Catalysed by dTDP-4-dehydrorhamnose 3,5-epimerase: M6D93_13215.
4) dTDP-4-dehydro-beta-L-rhamnose => dTDP-L-rhamnose. dTDP-L-rhamnose + NADP+ <=> dTDP-4-dehydro-beta-L-rhamnose + NADPH + H+ (R02777, EC 1.1.1.133). Catalysed by dTDP-4-dehydrorhamnose reductase: rfbD (M6D93_14805).

Further reactions:
- D-Glucose 1-phosphate <=> D-Glucose 6-phosphate (R08639, EC 5.4.2.2). Catalysed by phosphoglucomutase: pgm (M6D93_01720).
- D-Glucose 6-phosphate <=> 1D-myo-Inositol 3-phosphate (R07324, EC 5.5.1.4). Catalysed by myo-inositol-1-phosphate synthase: M6D93_00660.
- 1D-myo-Inositol 3-phosphate => myo-Inositol. 1D-myo-Inositol 3-phosphate + H2O <=> myo-Inositol + Orthophosphate (R01187, EC 3.1.3.25). Catalysed by myo-inositol-1(or 4)-monophosphatase: M6D93_10325.
- D-Glucose => D-Glucose 6-phosphate. ATP + D-Glucose <=> ADP + D-Glucose 6-phosphate (R00299, EC 2.7.1.2). Catalysed by glucokinase: M6D93_07465.

Compounds on the reference map, across all species:
D-Glucose; D-Glucose 6-phosphate; D-Glucose 1-phosphate; myo-Inositol; Streptomycin; dTDP-4-dehydro-beta-L-rhamnose; 2,4,6/3,5-Pentahydroxycyclohexanone; dTDP-glucose; Streptidine 6-phosphate; Streptomycin 6-phosphate; 1-Amino-1-deoxy-scyllo-inositol; Dihydrostreptomycin 6-phosphate; 1-Amino-1-deoxy-scyllo-inositol 4-phosphate; 1-Guanidino-1-deoxy-scyllo-inositol 4-phosphate; 1D-1-Guanidino-3-amino-1,3-dideoxy-scyllo-inositol; dTDP-L-rhamnose; dTDP-L-dihydrostreptose; 1D-myo-Inositol 3-phosphate; 1-Guanidino-1-deoxy-scyllo-inositol; 1D-1-Guanidino-1-deoxy-3-dehydro-scyllo-inositol; O-(1->4)-alpha-L-Dihydrostreptosyl-streptidine 6-phosphate; NDP-N-methyl-L-glucosamine; N1-Amidinostreptamine 6-phosphate; dTDP-4-oxo-6-deoxy-D-glucose

Modules complete in this genome:
- dTDP-L-Rha biosynthesis, Glc-1P => dTDP-L-Rha (M00793)

Related pathways:
- Polyketide sugar unit biosynthesis
